EMBL GEMs Erythrobacter nanhaisediminis CGMCC 1 7715: Pyruvate metabolism
Organism: Erythrobacter nanhaisediminis CGMCC 1 7715
8 reactions and 8 genes.
The model file names no subsystems; reactions are grouped by the subsystem or pathway that their identifiers have in BiGG, VMH, KEGG or MetaCyc, so a group may be only a fragment of its pathway.

- Acetate + ATP <=> Acetyl phosphate + ADP in the cytosol. Acetate kinase (EC 2.7.2.15), encoded by WP_090476539.1.
- Acetate + ATP + CoA => Acetyl-CoA + AMP + Diphosphate in the cytosol. Acetyl-CoA synthetase (EC 6.2.1.1), encoded by WP_090480346.1.
- Ethanol + NAD+ <=> Acetaldehyde + H+ + NADH in the cytosol. Alcohol dehydrogenase (ethanol) (EC 1.1.1.71), encoded by WP_090477645.1 or WP_090478287.1 or WP_090479653.1.
- Acetol + H+ + NADPH => (S)-Propane-1,2-diol + NADP+ in the cytosol. Aldose reductase (acetol), no gene assigned.
- L-Lactate <=> D-Lactate in the cytosol. Lactate racemase (EC 5.1.2.1), no gene assigned.
- Reduced glutathione + D-Lactaldehyde + NAD+ <=> H+ + (R)-S-Lactoylglutathione + NADH in the cytosol. D-Lactaldehyde NAD+ oxidoreductase (glutathione-formylating), encoded by WP_090477645.1 or WP_090478287.1.
- H+ + Oxaloacetate => CO2 + Pyruvate in the cytosol. Oxaloacetate decarboxylase (EC 4.1.1.3), encoded by WP_090478072.1.
- CoA + H+ + Pyruvate + Flavodoxin (oxidized) - obsolete => Acetyl-CoA + CO2 + Flavodoxin (reduced) - obsolete in the cytosol. Pyruvate flavodoxin oxidoreductase (EC 1.2.7.-, 1.2.7.1), encoded by WP_090478374.1 and WP_090481620.1.